Protein biosynthesis > ribosome biogenesis > small ribosomal subunit (SSU) > SSU processome > pre-40S ribosomal subunit nuclear assembly > UtpC module > assembly factor (UTP22)
Chara braunii, MapMan bin assignment (PLAZA 5.0)

Identifier: 17.1.3.2.1.4.1
Parent bin: Protein biosynthesis > ribosome biogenesis > small ribosomal subunit (SSU) > SSU processome > pre-40S ribosomal subunit nuclear assembly > UtpC module

Genes assigned to this bin (1):
- CBR_g37736
